Organism: Vibrio ouci. Proteins placed by automatic annotation (unreviewed entries).

Sub-pathway: (S)-allantoin from urate
Step 3 of 3: 2-oxo-4-hydroxy-4-carboxy-5-ureidoimidazoline decarboxylase (EC 4.1.1.97). Genes: uraD (ELS82_10935, A0A4Y8WFM2)
  5-hydroxy-2-oxo-4-ureido-2,5-dihydro-1H-imidazole-5-carboxylate + H(+) = (S)-allantoin + CO2 [RHEA:26301]

Pathway: urate degradation (purine metabolism) in Vibrio ouci.
